Glycosylphosphatidylinositol-anchor biosynthesis in Aureobasidium pullulans EXF-150

Class: Glycolipid biosynthesis. Proteins placed by automatic annotation (unreviewed entries).

Other members. Genes: M438DRAFT_340232 (A0A074X0C9), M438DRAFT_283767 (A0A074X1W9), M438DRAFT_326075 (A0A074X4W0), M438DRAFT_332905 (A0A074XNK3), M438DRAFT_343708 (A0A074XPB7), M438DRAFT_374996 (A0A074XPW9), M438DRAFT_312990 (A0A074XQU4), M438DRAFT_266016 (A0A074XSD1), M438DRAFT_363027 (A0A074XT84), M438DRAFT_372528 (A0A074XTE7), M438DRAFT_314332 (A0A074XUF5), M438DRAFT_262390 (A0A074XV56), M438DRAFT_266128 (A0A074XVW2), M438DRAFT_282582 (A0A074XZ96), M438DRAFT_401669 (A0A074Y115), M438DRAFT_273651 (A0A074YCW9)
